Organism: Hordeum vulgare

Inferred computationally, by protein orthology, from the curated rice pathway; names of forms and residue numbers follow that pathway's proteins.

Steps, following the curated links (steps without a link are placed after those that make their inputs):

Step 1. 2-dehydro-3-deoxyphosphoheptonate aldolase
Equation: D-erythrose-4-phosphate + H2O + PEP -> 3-deoxy-D-arabino-heptulosonate-7-phosphate + Pi
Takes place in: plastid stroma
Enzyme or catalyst: 3-deoxy-7-phosphoheptulonate synthase, 3-deoxy-7-phosphoheptulonate synthase activity (EC 2.5.1.54)
Where:
  PEP = phosphonatoenolpyruvate
  3-deoxy-D-arabino-heptulosonate-7-phosphate = 7-phospho-2-dehydro-3-deoxy-D-arabino-heptonic acid
  3-deoxy-7-phosphoheptulonate synthase = any of LOC123439134, LOC123425251
Followed by: step 2

Step 2. 3-dehydroquinate synthase
Equation: 3-deoxy-D-arabino-heptulosonate-7-phosphate -> 3DHQ + Pi
Takes place in: plastid stroma
Enzyme or catalyst: LOC123400170, 3-dehydroquinate synthase activity (EC 4.2.3.4)
Where:
  3DHQ = 3-dehydroquinate
Followed by: step 3

Step 3. 3-dehydroquinate dehydratase
Equation: 3DHQ -> 3-dehydro-shikimate + H2O
Takes place in: plastid stroma
Enzyme or catalyst: LOC123443649, 3-dehydroquinate dehydratase activity (EC 4.2.1.10)
Where:
  3-dehydro-shikimate = 3-dehydroshikimic acid
Followed by: step 4

Step 4. Shikimate 5-dehydrogenase
Equation: 3-dehydro-shikimate + NADPH -> SKM + NADP+
Takes place in: plastid stroma
Enzyme or catalyst: LOC123443649, shikimate 3-dehydrogenase (NADP+) activity (EC 1.1.1.25)
Where:
  SKM = shikimic acid
Followed by: step 5

Step 5. shikimate-kinase
Equation: SKM + ATP -> SKMP + ADP
Takes place in: plastid stroma
Enzyme or catalyst: Shikimate kinase, shikimate kinase activity (EC 2.7.1.71)
Where:
  SKMP = 3-phosphoshikimic acid
  Shikimate kinase = any of LOC123428211, LOC123404195, LOC123403369, LOC123442742, LOC123439010, LOC123412235, LOC123436551

Step 6. Chorismate synthase
Equation: 5-enolpyruvyl-shikimate-3-phosphate + Pi -> CRSM
Takes place in: plastid stroma
Enzyme or catalyst: LOC123449125, chorismate synthase activity (EC 4.2.3.5)
Where:
  5-enolpyruvyl-shikimate-3-phosphate = 5-O-(1-carboxyvinyl)-3-phosphoshikimic acid
  CRSM = chorismic acid

Participating genes (12): LOC123400170, LOC123403369, LOC123404195, LOC123412235, LOC123425251, LOC123428211, LOC123436551, LOC123439010, LOC123439134, LOC123442742, LOC123443649, LOC123449125

These steps make up the pathway: Chorismate biosynthesis
Plant Reactome R-HVU-1119430; GO: chorismate biosynthetic process (GO:0009423)

Parent pathway: Amino acid biosynthesis